Organism: Rattus norvegicus (translated from human by orthology)

Regulation collected from pathway and interaction resources:
- E2f4 regulates transcription of [this gene product] [HTRIdb; PMID 17531812]

Target: Zfhx2
Identifier: D3ZF41